Pathway: Base excision repair - Novosphingobium ginsenosidimutans
KEGG pathway ngf03410
Organism: Novosphingobium ginsenosidimutans (Prokaryotes > Bacteria > Alphaproteobacteria > Novosphingobium)
Projected from a reference pathway through KEGG orthologs, so not all of it need apply to this organism.
Class: Genetic Information Processing > Replication and repair

Base excision repair (BER) is the predominant DNA damage repair pathway for the processing of small base lesions, derived from oxidation and alkylation damages. BER is normally defined as DNA repair initiated by lesion-specific DNA glycosylases and completed by either of the two sub-pathways: short-patch BER where only one nucleotide is replaced and long-patch BER where 2-13 nucleotides are replaced. Each sub-pathway of BER relies on the formation of protein complexes that assemble at the site of the DNA lesion and facilitate repair in a coordinated fashion. This process of complex formation appears to provide an increase in specificity and efficiency to the BER pathway, thereby facilitating the maintenance of genome integrity by preventing the accumulation of highly toxic repair intermediates.

Genes
- nth (FRF71_03810): endonuclease III [K10773; EC 3.2.2.-, 4.2.99.18]
- FRF71_07190: uracil-DNA glycosylase [K03648; EC 3.2.2.27]
- FRF71_02235: A/G-specific adenine glycosylase [K03575; EC 3.2.2.31]
- mutM (FRF71_03880): bifunctional DNA-formamidopyrimidine glycosylase/DNA-(apurinic or apyrimidinic site) lyase [K10563; EC 3.2.2.23, 4.2.99.18]
- FRF71_01425: DNA-3-methyladenine glycosylase 2 family protein [K01247; EC 3.2.2.21]
- FRF71_00400: hypothetical protein [K21929; EC 3.2.2.27]
- FRF71_12075: UdgX family uracil-DNA binding protein [K21929; EC 3.2.2.27]
- FRF71_04615: exodeoxyribonuclease III [K01142; EC 3.1.11.2]
- xth (FRF71_06070): exodeoxyribonuclease III [K01142; EC 3.1.11.2]
- polA (FRF71_07275): DNA polymerase I [K02335; EC 2.7.7.7]
- recJ (FRF71_12125): single-stranded-DNA-specific exonuclease RecJ [K07462; EC 3.1.-.-]
- ligA (FRF71_10605): NAD-dependent DNA ligase LigA [K01972; EC 6.5.1.2]
